Organism: Ostreococcus lucimarinus
Source: MapMan bin assignment (Mercator4 X4, Ensembl Plants 39)

Genes assigned to this bin (1):
- OSTLU_34669 (predicted protein)

MapMan bin: RNA biosynthesis > organelle machineries > RNA polymerase activities > nuclear-encoded organellar RNA polymerase (NEP)
Identifier: 15.9.1.1
Parent bin: RNA biosynthesis > organelle machineries > RNA polymerase activities
